Non-phosphorylated Entner-Doudoroff pathway in Pseudooceanicola algae Lw-13e

Genome GCF_003590145.2 (Alphaproteobacteria); 9 of 11 orthologous groups present.

- Gdh, Glucose 1-dehydrogenase (COG1063; EC 1.1.1.47): PSAL_RS08665 (WP_119839023.1, 391 aa)
  (1) D-glucose + NADP(+) = D-glucono-1,5-lactone + NADPH + H(+). (2) D-glucose + NAD(+) = D-glucono-1,5-lactone + NADH + H(+)
- Gld, Glucose 1-dehydrogenase (COG2303; EC 1.1.5.9): PSAL_RS00875 (WP_119838646.1, 556 aa), PSAL_RS09045 (WP_196222669.1, 546 aa), PSAL_RS09110 (WP_119837572.1, 554 aa), PSAL_RS12110 (WP_119838490.1, 509 aa), PSAL_RS18160 (WP_119840462.1, 533 aa)
  a quinone + D-glucose = D-glucono-1,5-lactone + a quinol
- Gnl, Gluconolactonase (COG3386; EC 3.1.1.17): PSAL_RS10480 (WP_119837779.1, 302 aa), PSAL_RS13995 (WP_119839536.1, 289 aa)
  D-glucono-1,5-lactone + H2O = D-gluconate + H(+)
- GntF, Gluconate kinase (COG1070; EC 2.7.1.12): PSAL_RS03540 (WP_119839913.1, 484 aa), PSAL_RS08705 (WP_196222775.1, 711 aa)
  D-gluconate + ATP = 6-phospho-D-gluconate + ADP + H(+)
- Gad, Gluconate dehydratase (COG4948; EC 4.2.1.39): PSAL_RS12040 (WP_119838477.1, 321 aa), PSAL_RS17995 (WP_119840494.1, 377 aa), PSAL_RS18165 (WP_119840461.1, 402 aa), PSAL_RS18375 (WP_119840423.1, 408 aa)
  D-gluconate = 2-dehydro-3-deoxy-D-gluconate + H2O
- CutA, Glyceraldehyde dehydrogenase large chain (COG1529; EC 1.2.99.8): PSAL_RS06855 (WP_119838318.1, 764 aa), PSAL_RS07535 (WP_196941918.1, 727 aa), PSAL_RS07850 (WP_119838875.1, 1119 aa), PSAL_RS09065 (WP_119837581.1, 769 aa), PSAL_RS18325 (WP_119840431.1, 732 aa)
  D-glyceraldehyde + A + H2O = (R)-glycerate + AH2 + H(+)
- CutB, Glyceraldehyde dehydrogenase medium chain (COG1319; EC 1.2.99.8): PSAL_RS09075 (WP_196222668.1, 260 aa), PSAL_RS12215 (WP_119838506.1, 261 aa), PSAL_RS18330 (WP_119840430.1, 324 aa)
  D-glyceraldehyde + A + H2O = (R)-glycerate + AH2 + H(+)
- CutC, Glyceraldehyde dehydrogenase small chain (COG2080; EC 1.2.99.8): PSAL_RS02720 (WP_119839616.1, 154 aa), PSAL_RS07845 (WP_231388682.1, 153 aa), PSAL_RS09070 (WP_119837580.1, 168 aa), PSAL_RS18335 (WP_119840429.1, 177 aa)
  D-glyceraldehyde + A + H2O = (R)-glycerate + AH2 + H(+)
- GckA, Glycerate 2-kinase (COG2379; EC 2.7.1.165): PSAL_RS12365 (WP_119840945.1, 424 aa)
  (R)-glycerate + ATP = (2R)-2-phosphoglycerate + ADP + H(+)
Not found in this genome: GntK (COG3265), GarK (COG1929)
